Organism: Rattus norvegicus (translated from human by orthology)

Regulation collected from pathway and interaction resources:
- A6HC66 regulates transcription of [this gene product] [HOCOMOCO, HTRIdb, PAZAR, DoRothEA confidence C; PMID 19828020]
- Foxp3 regulates transcription of [this gene product] [HTRIdb; PMID 20554955]

Target: Vkorc1
Identifier: Q6TEK4
Protein name: Vitamin K epoxide reductase complex subunit 1